A KEGG organism pathway
Organism: Galendromus occidentalis (western predatory mite) (Eukaryotes > Animals > other Arthropods > Chelicerates)
The steps and any description are KEGG's general ones. This genome's genes are matched to them by orthology.

## Reaction sequence 1
Step 1: Dolichyl phosphate => N-Acetyl-D-glucosaminyldiphosphodolichol. UDP-N-acetyl-alpha-D-glucosamine + Dolichyl phosphate <=> UMP + N-Acetyl-D-glucosaminyldiphosphodolichol (R05969, EC 2.7.8.15). Catalysed by UDP-N-acetylglucosamine--dolichyl-phosphate N-acetylglucosaminephosphotransferase: Alg7 (100899422).
Step 2: N-Acetyl-D-glucosaminyldiphosphodolichol => N,N'-Chitobiosyldiphosphodolichol. UDP-N-acetyl-D-glucosamine + N-Acetyl-D-glucosaminyldiphosphodolichol <=> UDP + N,N'-Chitobiosyldiphosphodolichol (R05970, EC 2.4.1.141). Catalysed by beta-1,4-N-acetylglucosaminyltransferase: Alg13 (100897447); beta-1,4-N-acetylglucosaminyltransferase: Alg14 (100905339).
Step 3: N,N'-Chitobiosyldiphosphodolichol => (GlcNAc)2 (Man)1 (PP-Dol)1. GDP-D-mannose + N,N'-Chitobiosyldiphosphodolichol <=> GDP + G00003 (R05972, EC 2.4.1.142). Catalysed by beta-1,4-mannosyltransferase: Alg1 (100904119).
Step 4: (GlcNAc)2 (Man)1 (PP-Dol)1 => (GlcNAc)2 (Man)2 (PP-Dol)1. GDP-D-mannose + G00003 <=> GDP + G00004 (R05973, EC 2.4.1.132). Catalysed by alpha-1,3/alpha-1,6-mannosyltransferase: 100908045, 100908252.
Step 5: (GlcNAc)2 (Man)2 (PP-Dol)1 => (GlcNAc)2 (Man)3 (PP-Dol)1. GDP-D-mannose + G00004 <=> GDP + G00005 (R06238, EC 2.4.1.257). Catalysed by alpha-1,3/alpha-1,6-mannosyltransferase: 100908045, 100908252.
Step 6: (GlcNAc)2 (Man)3 (PP-Dol)1 => (GlcNAc)2 (Man)4 (PP-Dol)1. G00005 + GDP-D-mannose <=> G10526 + GDP (R06127, EC 2.4.1.131). Catalysed by alpha-1,2-mannosyltransferase: Alg11 (100904466).
Step 7: (GlcNAc)2 (Man)4 (PP-Dol)1 => (GlcNAc)2 (Man)5 (PP-Dol)1. G10526 + GDP-D-mannose <=> G00006 + GDP (R06128, EC 2.4.1.131). Catalysed by alpha-1,2-mannosyltransferase: Alg11.
Step 8: (GlcNAc)2 (Man)5 (PP-Dol)1 => (GlcNAc)2 (Man)6 (PP-Dol)1. Dolichyl phosphate D-mannose + G00006 <=> Dolichyl phosphate + G10595 (R06258, EC 2.4.1.258). Catalysed by alpha-1,3-mannosyltransferase: Alg3 (100907442).
Step 9: (GlcNAc)2 (Man)6 (PP-Dol)1 => (GlcNAc)2 (Man)7 (PP-Dol)1. Dolichyl phosphate D-mannose + G10595 <=> Dolichyl phosphate + G10596 (R06259, EC 2.4.1.259). Catalysed by alpha-1,2-mannosyltransferase: Alg9 (100897585).
Step 10: (GlcNAc)2 (Man)7 (PP-Dol)1 => (GlcNAc)2 (Man)8 (PP-Dol)1. Dolichyl phosphate D-mannose + G10596 <=> Dolichyl phosphate + G10597 (R06260, EC 2.4.1.260). Catalysed by alpha-1,6-mannosyltransferase: Alg12 (100907023).
Step 11: (GlcNAc)2 (Man)8 (PP-Dol)1 => (GlcNAc)2 (Man)9 (PP-Dol)1. Dolichyl phosphate D-mannose + G10597 <=> Dolichyl phosphate + G00007 (R06261, EC 2.4.1.261). Catalysed by alpha-1,2-mannosyltransferase: Alg9.
Step 12: From the substrate of step 1: Dolichyl phosphate => Dolichyl beta-D-glucosyl phosphate. UDP-glucose + Dolichyl phosphate <=> UDP + Dolichyl beta-D-glucosyl phosphate (R01005, EC 2.4.1.117). Catalysed by dolichyl-phosphate beta-glucosyltransferase: wol (100905638).
Step 13: Dolichyl beta-D-glucosyl phosphate + (GlcNAc)2 (Man)9 (PP-Dol)1 => (Glc)1 (GlcNAc)2 (Man)9 (PP-Dol)1. Dolichyl D-glucosyl phosphate + G00007 <=> Dolichyl phosphate + G10598 (R06262, EC 2.4.1.267). Catalysed by alpha-1,3-glucosyltransferase: gny (100908741).
Step 14: (Glc)1 (GlcNAc)2 (Man)9 (PP-Dol)1 => (Glc)2 (GlcNAc)2 (Man)9 (PP-Dol)1. Dolichyl D-glucosyl phosphate + G10598 <=> Dolichyl phosphate + G10599 (R06263, EC 2.4.1.265). Catalysed by alpha-1,3-glucosyltransferase: xit (100903047).
Step 15: (Glc)2 (GlcNAc)2 (Man)9 (PP-Dol)1 => (Glc)3 (GlcNAc)2 (Man)9 (PP-Dol)1. Dolichyl D-glucosyl phosphate + G10599 <=> Dolichyl phosphate + G00008 (R06264, EC 2.4.1.256). Catalysed by alpha-1,2-glucosyltransferase: Alg10 (100902137).

## Reaction sequence 2
Step 1: (Glc)3 (GlcNAc)2 (Man)9 (Asn)1 => (Glc)2 (GlcNAc)2 (Man)9 (Asn)1. H2O + G00009 <=> beta-D-Glucose + G00171 (R05979, EC 3.2.1.106). Catalysed by mannosyl-oligosaccharide glucosidase: GCS1 (100901167).
Step 2: (Glc)2 (GlcNAc)2 (Man)9 (Asn)1 => (Glc)1 (GlcNAc)2 (Man)9 (Asn)1. H2O + G00171 <=> D-Glucose + G00010 (R05980, EC 3.2.1.207). Catalysed by mannosyl-oligosaccharide alpha-1,3-glucosidase: GCS2alpha (100905318).
Step 3: (Glc)1 (GlcNAc)2 (Man)9 (Asn)1 => (GlcNAc)2 (Man)9 (Asn)1. H2O + G00010 <=> D-Glucose + G00011 (R05981, EC 3.2.1.207). Catalysed by mannosyl-oligosaccharide alpha-1,3-glucosidase: GCS2alpha.
Step 4: (GlcNAc)2 (Man)9 (Asn)1 => (GlcNAc)2 (Man)8 (Asn)1. H2O + G00011 <=> D-Mannose + G10694 (R06722, EC 3.2.1.209). Catalysed by endoplasmic reticulum Man9GlcNAc2 1,2-alpha-mannosidase: alpha-Man-Ib (100899902).
Step 5: (GlcNAc)2 (Man)8 (Asn)1 => (GlcNAc)2 (Man)5 (Asn)1. G10694 + 3 H2O <=> G00012 + 3 D-Mannose (R12479, EC 3.2.1.113). Catalysed by mannosyl-oligosaccharide alpha-1,2-mannosidase: 100906901.

## Further reactions
- (GlcNAc)3 (Man)5 (Asn)1 => (GlcNAc)3 (Man)3 (Asn)1. G00013 + 2 H2O <=> G00014 + 2 alpha-D-Mannose (R05984, EC 3.2.1.114). Catalysed by alpha-mannosidase II: alpha-Man-IIa (100904342).
- (GlcNAc)3 (Man)3 (Asn)1 => (GlcNAc)4 (Man)3 (Asn)1. UDP-N-acetyl-D-glucosamine + G00014 <=> UDP + G00015 (R05985, EC 2.4.1.143). Catalysed by alpha-1,6-mannosyl-glycoprotein beta-1,2-N-acetylglucosaminyltransferase: Mgat2 (100908867).
- (GlcNAc)4 (Man)3 (Asn)1 => (GlcNAc)5 (Man)3 (Asn)1. UDP-N-acetyl-D-glucosamine + G00015 <=> UDP + G00020 (R05987, EC 2.4.1.145). Catalysed by alpha-1,3-mannosylglycoprotein beta-1,4-N-acetylglucosaminyltransferase A/B: Mgat4a (100909287).
- (GlcNAc)4 (Man)3 (Asn)1 => Core fucose. GDP-L-fucose + G00015 <=> GDP + Core fucose (R05988, EC 2.4.1.68). Catalysed by glycoprotein 6-alpha-L-fucosyltransferase: 100902249, 100906923, 108865279.
- (Glc)3 (GlcNAc)2 (Man)9 (PP-Dol)1 + Protein asparagine => Dolichyl diphosphate + (Glc)3 (GlcNAc)2 (Man)9 (Asn)1. Protein asparagine + G00008 <=> Dolichyl diphosphate + G00009 (R05976, EC 2.4.99.18). Catalysed by dolichyl-diphosphooligosaccharide---protein glycosyltransferase: Stt3A (100904725), Stt3B (100906574); dolichyl-diphosphooligosaccharide---protein glycosyltransferase subunit 1 (ribophorin I): 100899716; dolichyl-diphosphooligosaccharide---protein glycosyltransferase subunit DAD1/OST2: Dad1 (100899718); dolichyl-diphosphooligosaccharide---protein glycosyltransferase subunit DDOST/WBP1: Ost48 (100901245); dolichyl-diphosphooligosaccharide---protein glycosyltransferase subunit MAGT1/TUSC3: Ostgamma (100901844); oligosaccharyltransferase complex subunit OSTC: 100901779; transmembrane protein 258: kud (100904592); dolichyl-diphosphooligosaccharide--protein glycosyltransferase subunit KCP2: 100901642.
- Dolichol => Dolichyl phosphate. CTP + Dolichol <=> CDP + Dolichyl phosphate (R01018, EC 2.7.1.108). Catalysed by dolichol kinase: Dolk (100898967).
- GDP-mannose + Dolichyl phosphate => Dolichyl phosphate D-mannose. GDP-mannose + Dolichyl phosphate <=> GDP + Dolichyl phosphate D-mannose (R01009, EC 2.4.1.83). Catalysed by dolichol-phosphate mannosyltransferase: Dpm1 (100901267); dolichol-phosphate mannosyltransferase subunit 3: Dpm3 (100898551).
- (GlcNAc)2 (Man)5 (Asn)1 => (GlcNAc)3 (Man)5 (Asn)1. UDP-N-acetyl-D-glucosamine + G00012 <=> UDP + G00013 (R05983, EC 2.4.1.101). Catalysed by alpha-1,3-mannosyl-glycoprotein beta-1,2-N-acetylglucosaminyltransferase: 100898582, 100899729.
- Dolichyl diphosphate => Dolichyl phosphate. Dolichyl diphosphate + H2O <=> Dolichyl phosphate + Orthophosphate (R01004, EC 3.6.1.43). Catalysed by dolichyldiphosphatase: 100907179.
- Polyprenol => Dolichol. Dolichol + NADP+ <=> Polyprenol + NADPH + H+ (R12299, EC 1.3.1.94). Catalysed by 3-oxo-5-alpha-steroid 4-dehydrogenase 3 / polyprenol reductase: 100901672.
- ditrans,polycis-Polyprenal => Dolichal. Dolichal + NADP+ <=> ditrans,polycis-Polyprenal + NADPH + H+ (R13444, EC 1.3.1.94). Catalysed by 3-oxo-5-alpha-steroid 4-dehydrogenase 3 / polyprenol reductase: 100901672.

## Interactions and regulation (reference wiring, genes placed by orthology)
- Key: -> activation, -| inhibition, => induced expression, =| repressed expression, --- binding, -+- dissociation, ..> indirect effect, -/- lost interaction, ... state change.
- alpha-Man-Ib is linked to 100906901 [MAN1A_C] (relation type not given)
- 100906901 [MAN1A_C] is linked to 100898582 [MGAT1]/100899729 [MGAT1] (relation type not given)

## Other genes on the map
- 100903270

Name of this pathway: N-Glycan biosynthesis - Galendromus occidentalis (western predatory mite)
KEGG pathway goe00510
Class: Metabolism > Glycan biosynthesis and metabolism

N-glycans or asparagine-linked glycans are major constituents of glycoproteins in eukaryotes. N-glycans are covalently attached to asparagine with the consensus sequence of Asn-X-Ser/Thr by an N-glycosidic bond, GlcNAc b1- Asn. Biosynthesis of N-glycans begins on the cytoplasmic face of the ER membrane with the transferase reaction of UDP-GlcNAc and the lipid-like precursor P-Dol (dolichol phosphate) to generate GlcNAc a1- PP-Dol. After sequential addition of monosaccharides by ALG glycosyltransferases, the N-glycan precursor is attached by the OST (oligosaccharyltransferase) complex to the polypeptide chain that is being synthesized and translocated through the ER membrane. The protein-bound N-glycan precursor is subsequently trimmed, extended, and modified in the ER and Golgi by a complex series of reactions catalyzed by membrane-bound glycosidases and glycosyltransferases. N-glycans thus synthesized are classified into three types: high-mannose type, complex type, and hybrid type. Defects in N-glycan biosynthesis lead to a variety of human diseases known as congenital disorders of glycosylation.

## Modules complete in this genome
- N-glycan precursor biosynthesis (M00055)
- N-glycan precursor trimming (M00073)
